sulfoquinovosyl diacylglycerol biosynthesis

Organism: Humulus lupulus
Source: HopCyc enzyme list, placed on PMN pathways by enzyme name (computationally predicted pathway/genome database)

Identifier: PWYQT-4427
Synonyms: SQDG biosynthesis
Pathway class: Fatty Acid and Lipid Biosynthesis
Evidence in the reference record: computational

Summary (from the reference record of this pathway):
Photosynthetic membranes, such as plant chloroplast membranes, need a certain amount of anionic lipids for their proper function. These anionic lipids can be either provided as phospholipids (i.e. phosphatidylglycerol) or sulfolipids (i.e. sulfoquinovosyldiacylglycerol or SQDG). SQDG is also classified as a glycolipid. However the characteristic structure of SQDG is the unique head group constituent sulfoquinovose, which is a derivative of glucose where 6-hydroxy is replaced by sulfonate. The synthesis of SQDG is not crucial under normal growth condition. It only becomes important when phosphate is limited[PMID 9465123]. Under such conditions, the increase of SQDG levels compensates the decrease of phospholipids and ensures a constant proportion of anionic lipids in chloroplast membranes [PMID 14675442].

Steps:
1. UDP-α-D-glucose + sulfite + H+ => UDP-α-D-sulfoquinovopyranose + H2O (EC 3.13.1.1; RXN-1223)
   enzyme: UDP-sulfoquinovose synthase, encoded by 000971F.G37
2. UDP-α-D-sulfoquinovopyranose + a 1,2-diacyl-sn-glycerol => a 1,2-diacyl-3-(6-sulfo-α-D-quinovosyl)-sn-glycerol + UDP + H+ (EC 2.4.1; RXN-1224)
   enzyme: sulfoquinovosyldiacylglycerol synthase, encoded by 000008F.G59

Genes (2): 000971F.G37, 000008F.G59
